One subsystem of EMBL GEMs Planococcus antarcticus DSM 14505, a genome-scale metabolic model of Planococcus antarcticus DSM 14505: 10 reactions and 8 genes.
The model file names no subsystems; reactions are grouped by the subsystem or pathway that their identifiers have in BiGG, VMH, KEGG or MetaCyc, so a group may be only a fragment of its pathway.

- H2O + Two disacharide linked murein units, pentapeptide crosslinked tetrapeptide (A2pm->D-ala) (middle of chain) -> Two linked disacharide pentapeptide and tetrapeptide murein units (uncrosslinked, middle of chain) in the periplasm. Murein D,D-endopeptidase (murein5px4p) (periplasm), encoded by WP_065536531.1.
- H2O + Three disacharide linked murein units (tetrapeptide crosslinked tetrapeptide (A2pm->D-ala) & tetrapeptide corsslinked tetrapeptide (A2pm->D-ala)) (middle of chain) -> Three disacharide linked murein units (tetrapeptide crosslinked tetrapeptide (A2pm->D-ala), one uncrosslinked tetrapaptide) (middle of chain) in the periplasm. Murein D,D-endopeptidase (murein4px4px4p) (periplasm), encoded by WP_065536531.1.
- Three disacharide linked murein units (tetrapeptide crosslinked tetrapeptide (A2pm->D-ala), one uncrosslinked tetrapaptide) (middle of chain) -> N-Acetyl-D-glucosamine(anhydrous)N-Acetylmuramyl-tetrapeptide + Two disacharide linked murein units, tetrapeptide corsslinked tetrapeptide (A2pm->D-ala) (middle of chain) in the periplasm. Murein lytic transglycosylase (murein4px4p4p) (periplasm), no gene assigned.
- N-Acetyl-D-glucosamine(anhydrous)N-Acetylmuramyl-tetrapeptide + H2O -> L-alanine-D-glutamate-meso-2,6-diaminoheptanedioate-D-alanine + N-Acetyl-D-glucosamine(anhydrous)N-Acetylmuramic acid in the periplasm. N-Acetyl-D-glucosamine(anhydrous)N-Acetylmuramyl-tetrapeptide amidase (periplasm), encoded by WP_006828448.1 or WP_065536390.1.
- N-Acetyl-D-glucosamine(anhydrous)N-Acetylmuramyl-tetrapeptide + H2O -> D-Alanine + N-Acetyl-D-glucosamine(anhydrous)N-Acetylmuramyl-tripeptide in the periplasm. N-Acetyl-D-glucosamine(anhydrous)N-Acetylmuramyl-tetrapeptide L,D-carboxypeptidase (periplasmic), no gene assigned.
- N-Acetyl-D-glucosamine(anhydrous)N-Acetylmuramyl-tripeptide + H2O -> L-alanine-D-glutamate-meso-2,6-diaminoheptanedioate + N-Acetyl-D-glucosamine(anhydrous)N-Acetylmuramic acid in the periplasm. N-Acetyl-D-glucosamine(anhydrous)N-Acetylmuramyl-tripeptide amidase (periplasm), encoded by WP_006828448.1 or WP_065536390.1.
- H2O + Two disacharide linked murein units, tetrapeptide corsslinked tetrapeptide (A2pm->D-ala) (middle of chain) -> Two linked disacharide tetrapeptide murein units (uncrosslinked, middle of chain) in the periplasm. Murein D,D-endopeptidase (murein4px4p) (periplasm), encoded by WP_065536531.1.
- Two linked disacharide tetrapeptide murein units (uncrosslinked, middle of chain) -> 2 N-Acetyl-D-glucosamine(anhydrous)N-Acetylmuramyl-tetrapeptide in the periplasm. Murein lytic transglycosylase (murein4p4p) (periplasm), no gene assigned.
- H2O + Two disacharide linked murein units, pentapeptide corsslinked tripeptide (A2pm->A2pm) (middle of chain) -> Two linked disacharide pentapeptide and tripeptide murein units (uncrosslinked, middle of chain) in the periplasm. Murein L,D-endopeptidase (murein5px3p) (periplasm), encoded by WP_006828234.1 or WP_006829532.1 or WP_006830004.1 or WP_065536765.1 or WP_083387754.1.
- Two linked disacharide tetrapeptide and tripeptide murein units (uncrosslinked, middle of chain) -> N-Acetyl-D-glucosamine(anhydrous)N-Acetylmuramyl-tripeptide + N-Acetyl-D-glucosamine(anhydrous)N-Acetylmuramyl-tetrapeptide in the periplasm. Murein lytic transglycosylase (murein4p3p) (periplasm), no gene assigned.

Genes: WP_006828448.1, WP_065536390.1, WP_065536531.1, WP_006828234.1, WP_006829532.1, WP_006830004.1, WP_065536765.1, WP_083387754.1

Subsystem: Murein Recycling